AGORA2 Kurthia massiliensis JC30: Glycine, serine, alanine, and threonine metabolism
Organism: Kurthia massiliensis JC30
20 reactions and 29 genes.
Reactions are grouped by the subsystem they have in other AGORA2 strains.

1. aspartate kinase, irreversible
   L-aspartate + ATP -> 4-Phospho-L-aspartate + ADP  (cytoplasm)
   Genes: g.23348.CDS.575 or g.23348.CDS.1331 or g.23348.CDS.1615

2. aspartate-semialdehyde dehydrogenase, EC 1.2.1.11
   L-Aspartate 4-semialdehyde + NADP+ + phosphate <-> 4-Phospho-L-aspartate + H+ + NADPH  (cytoplasm)
   Genes: g.23348.CDS.268 or g.23348.CDS.268

3. choline dehydrogenase, EC 1.1.1.-, 1.1.1.1
   Choline + NAD+ -> betaine aldehyde + H+ + NADH  (cytoplasm)
   Genes: g.23348.CDS.1838 or g.23348.CDS.2784 or g.23348.CDS.201 or g.23348.CDS.1420 or g.23348.CDS.923 or g.23348.CDS.1822

4. homoserine dehydrogenase (NADH), EC 1.1.1.3
   L-homoserine + NAD+ <-> L-Aspartate 4-semialdehyde + H+ + NADH  (cytoplasm)
   Genes: g.23348.CDS.474 or g.23348.CDS.474

5. homoserine dehydrogenase (NADPH), EC 1.1.1.3
   L-homoserine + NADP+ <-> L-Aspartate 4-semialdehyde + H+ + NADPH  (cytoplasm)
   Genes: g.23348.CDS.474 or g.23348.CDS.474

6. homoserine kinase, EC 2.7.1.39
   ATP + L-homoserine -> ADP + H+ + O-phosphonato-L-homoserine(2-)  (cytoplasm)
   Genes: g.23348.CDS.2166

7. Threonine Synthase, EC 4.2.3.1
   H2O + O-phosphonato-L-homoserine(2-) -> phosphate + L-threonine  (cytoplasm)
   Genes: g.23348.CDS.2005

8. Threonine Aldolase, EC 4.1.2.5
   L-threonine <-> Acetaldehyde + Glycine  (cytoplasm)
   Genes: g.23348.CDS.2179

9. glycine-cleavage complex, EC 1.4.4.2
   Glycine + H+ + Lipoylprotein -> S-Aminomethyldihydrolipoylprotein + CO2  (cytoplasm)
   Genes: g.23348.CDS.1117 or g.23348.CDS.1418

10. glycine cleavage complex, EC 2.1.2.10
   S-Aminomethyldihydrolipoylprotein + 5,6,7,8-Tetrahydrofolate -> Dihydrolipolprotein + 5,10-Methylenetetrahydrofolate + Ammonium  (cytoplasm)
   Genes: (g.23348.CDS.2882 and g.23348.CDS.1233) or g.23348.CDS.3123

11. glycine-cleavage complex, EC 1.8.1.4
   Dihydrolipolprotein + NAD+ -> H+ + Lipoylprotein + NADH  (cytoplasm)
   Genes: (g.23348.CDS.2882 and unknown gene) or (g.23348.CDS.1418 and g.23348.CDS.1117 and g.23348.CDS.2882)

12. Glycine Hydroxymethyltransferase, Reversible, EC 2.1.2.1
   L-serine + 5,6,7,8-Tetrahydrofolate <-> Glycine + H2O + 5,10-Methylenetetrahydrofolate  (cytoplasm)
   Genes: g.23348.CDS.817

13. glycine C-acetyltransferase, EC 2.3.1.29
   Acetyl-CoA + Glycine <-> L-2-amino-3-oxobutanoic acid + CoA  (cytoplasm)
   Genes: g.23348.CDS.523

14. L-threonine dehydrogenase, EC 1.1.1.103
   NAD+ + L-threonine -> L-2-amino-3-oxobutanoic acid + H+ + NADH  (cytoplasm)
   Genes: g.23348.CDS.855 or g.23348.CDS.855

15. L-Threonine Deaminase, EC 4.3.1.19
   L-threonine -> 2-Oxobutanoate + Ammonium  (cytoplasm)
   Genes: g.23348.CDS.567

16. 3-Phospho-D-glycerateNAD+ 2-oxidoreductase, EC 1.1.1.95
   3-Phospho-D-glycerate + NAD+ <-> 3-phosphonatooxypyruvate(3-) + H+ + NADH  (cytoplasm)
   Genes: g.23348.CDS.2346 or g.23348.CDS.2136 or g.23348.CDS.695

17. Phosphoserine Transaminase, EC 2.6.1.52
   3-phosphonatooxypyruvate(3-) + L-glutamate -> 2-Oxoglutarate + O-Phospho-L-serine  (cytoplasm)
   Genes: g.23348.CDS.2189

18. Phosphoserine Phosphatase (L-Serine), EC 3.1.3.3
   H2O + O-Phospho-L-serine -> phosphate + L-serine  (cytoplasm)
   Genes: g.23348.CDS.2403

19. phosphoserine phosphatase (d_Serine), EC 3.1.3.3
   H2O + D-O-Phosphoserine -> phosphate + D-serine  (cytoplasm)
   Genes: g.23348.CDS.2403

20. d_Serine deaminase, EC 4.3.1.18
   D-serine -> Ammonium + Pyruvate  (cytoplasm)
   Genes: g.23348.CDS.979